Organism: Malus domestica
Source: MapMan bin assignment (PLAZA 5.0)

Genes assigned to this bin (4):
MD03G1267300, MD04G1146600, MD11G1287800, MD12G1159800

MapMan bin: RNA processing > RNA 5'-end capping > mRNA capping enzyme
Identifier: 16.1.1
Parent bin: RNA processing > RNA 5'-end capping
